# Lipid metabolism > glycerolipid biosynthesis > phosphatidylethanolamine > CDP-ethanolamine pathway > CTP:phosphorylethanolamine cytidylyltransferase

Organism: Panicum hallii
Source: MapMan bin assignment (PLAZA 5.0)

Genes assigned to this bin (4):
Pahal.2G279332, Pahal.3G011700, Pahal.6G072600, Pahal.8G012600

Identifier: 5.2.4.1.3
Parent bin: Lipid metabolism > glycerolipid biosynthesis > phosphatidylethanolamine > CDP-ethanolamine pathway
